Fatty acid beta-oxidation in Micromonospora inaquosa

Class: Lipid metabolism. Proteins placed by automatic annotation (unreviewed entries).

Member: 3-hydroxyacyl-CoA dehydrogenase (EC 1.1.1.35). Genes: DLJ59_16500 (A0A3N9WN23), DLJ59_09795 (A0A3N9XD25)
  a (3S)-3-hydroxyacyl-CoA + NAD(+) = a 3-oxoacyl-CoA + NADH + H(+) [RHEA:22432]
